# Cobalamin transport and metabolism - Chryseobacterium lactis
KEGG pathway clac04980
Organism: Chryseobacterium lactis (Prokaryotes > Bacteria > Bacteroidota > Chryseobacterium)
Derived from the reference map by orthology, which does not show that the pathway is active here.
Class: Organismal Systems > Digestive system

Interactions and regulation (reference wiring, genes placed by orthology)
* EG342_25065 [MMAB] activates Cob(II)alamin by binding.
* Cobamide coenzyme activates EG342_04155 [MUT]/EG342_19030 [MUT].
* Cobamide coenzyme binds meaB.
* meaB binds EG342_04155 [MUT]/EG342_19030 [MUT].

Genes
* EG342_25065: cob(I)yrinic acid a,c-diamide adenosyltransferase [K00798; EC 2.5.1.17]
* meaB (EG342_04100): methylmalonyl Co-A mutase-associated GTPase MeaB [K07588; EC 3.6.5.-]
* EG342_04155: methylmalonyl-CoA mutase [K01847; EC 5.4.99.2]
* EG342_19030: methylmalonyl-CoA mutase [K01847; EC 5.4.99.2]
* EG342_08290: 5-methyltetrahydrofolate--homocysteine methyltransferase [K00548; EC 2.1.1.13]
* metH (EG342_08300): methionine synthase [K00548; EC 2.1.1.13]
